# Fatty acid biosynthesis - Mariluticola halotolerans
KEGG pathway mhar00061
Organism: Mariluticola halotolerans (Prokaryotes > Bacteria > Alphaproteobacteria > Mariluticola)
Projected from a reference pathway through KEGG orthologs, so not all of it need apply to this organism.
Class: Metabolism > Lipid metabolism

## Fatty acid biosynthesis, elongation (module M00083, complete in this genome)
1. Acetyl-[acyl-carrier protein] + Malonyl-[acyl-carrier protein] => Acetoacetyl-[acp]. Acetyl-[acyl-carrier protein] + Malonyl-[acyl-carrier protein] <=> Acetoacetyl-[acp] + CO2 + Acyl-carrier protein (R04355, EC 2.3.1.179, 2.3.1.41). Catalysed by 3-oxoacyl-[acyl-carrier-protein] synthase I: fabB (L1P08_10725); 3-oxoacyl-[acyl-carrier-protein] synthase II: fabF (L1P08_04050), fabF (L1P08_05250).
2. Acetoacetyl-[acp] <=> (3R)-3-Hydroxybutanoyl-[acyl-carrier protein]. (3R)-3-Hydroxybutanoyl-[acyl-carrier protein] + NADP+ <=> Acetoacetyl-[acp] + NADPH + H+ (R04533, EC 1.1.1.100). Catalysed by 3-oxoacyl-[acyl-carrier protein] reductase: L1P08_01640, fabG (L1P08_04060), L1P08_08165, L1P08_10075.
3. (3R)-3-Hydroxybutanoyl-[acyl-carrier protein] <=> But-2-enoyl-[acyl-carrier protein]. (3R)-3-Hydroxybutanoyl-[acyl-carrier protein] <=> But-2-enoyl-[acyl-carrier protein] + H2O (R04428, EC 4.2.1.59). Catalysed by 3-hydroxyacyl-[acyl-carrier protein] dehydratase / trans-2-decenoyl-[acyl-carrier protein] isomerase: fabA (L1P08_10730); 3-hydroxyacyl-[acyl-carrier-protein] dehydratase: fabZ (L1P08_02940).
4. But-2-enoyl-[acyl-carrier protein] <=> Butyryl-[acp]. Butyryl-[acp] + NAD+ <=> But-2-enoyl-[acyl-carrier protein] + NADH + H+ (R04429, EC 1.3.1.9). Catalysed by enoyl-[acyl-carrier protein] reductase I: fabI (L1P08_07380). Alternatively: Butyryl-[acp] + NADP+ <=> But-2-enoyl-[acyl-carrier protein] + NADPH + H+ (R04430, EC 1.3.1.10). Catalysed by enoyl-[acyl-carrier protein] reductase I: fabI.
5. Butyryl-[acp] + Malonyl-[acyl-carrier protein] => 3-Oxohexanoyl-[acp]. Butyryl-[acp] + Malonyl-[acyl-carrier protein] <=> 3-Oxohexanoyl-[acp] + CO2 + Acyl-carrier protein (R04952, EC 2.3.1.179, 2.3.1.41). Catalysed by 3-oxoacyl-[acyl-carrier-protein] synthase I: fabB; 3-oxoacyl-[acyl-carrier-protein] synthase II: fabF.
6. 3-Oxohexanoyl-[acp] <=> (3R)-3-Hydroxyhexanoyl-[acyl-carrier protein]. (3R)-3-Hydroxyhexanoyl-[acyl-carrier protein] + NADP+ <=> 3-Oxohexanoyl-[acp] + NADPH + H+ (R04953, EC 1.1.1.100). Catalysed by 3-oxoacyl-[acyl-carrier protein] reductase: L1P08_01640, fabG, L1P08_08165, L1P08_10075.
7. (3R)-3-Hydroxyhexanoyl-[acyl-carrier protein] <=> trans-Hex-2-enoyl-[acp]. (3R)-3-Hydroxyhexanoyl-[acyl-carrier protein] <=> trans-Hex-2-enoyl-[acp] + H2O (R04954, EC 4.2.1.59). Catalysed by 3-hydroxyacyl-[acyl-carrier protein] dehydratase / trans-2-decenoyl-[acyl-carrier protein] isomerase: fabA; 3-hydroxyacyl-[acyl-carrier-protein] dehydratase: fabZ.
8. trans-Hex-2-enoyl-[acp] <=> Hexanoyl-[acp]. Hexanoyl-[acp] + NAD+ <=> trans-Hex-2-enoyl-[acp] + NADH + H+ (R04955, EC 1.3.1.9). Catalysed by enoyl-[acyl-carrier protein] reductase I: fabI. Alternatively: Hexanoyl-[acp] + NADP+ <=> trans-Hex-2-enoyl-[acp] + NADPH + H+ (R04956, EC 1.3.1.10). Catalysed by enoyl-[acyl-carrier protein] reductase I: fabI.
9. Hexanoyl-[acp] + Malonyl-[acyl-carrier protein] => 3-Oxooctanoyl-[acp]. Hexanoyl-[acp] + Malonyl-[acyl-carrier protein] <=> 3-Oxooctanoyl-[acp] + CO2 + Acyl-carrier protein (R04957, EC 2.3.1.179, 2.3.1.41). Catalysed by 3-oxoacyl-[acyl-carrier-protein] synthase I: fabB; 3-oxoacyl-[acyl-carrier-protein] synthase II: fabF.
10. 3-Oxooctanoyl-[acp] <=> (3R)-3-Hydroxyoctanoyl-[acyl-carrier protein]. (3R)-3-Hydroxyoctanoyl-[acyl-carrier protein] + NADP+ <=> 3-Oxooctanoyl-[acp] + NADPH + H+ (R04536, EC 1.1.1.100). Catalysed by 3-oxoacyl-[acyl-carrier protein] reductase: L1P08_01640, fabG, L1P08_08165, L1P08_10075.
11. (3R)-3-Hydroxyoctanoyl-[acyl-carrier protein] <=> trans-Oct-2-enoyl-[acp]. (3R)-3-Hydroxyoctanoyl-[acyl-carrier protein] <=> trans-Oct-2-enoyl-[acp] + H2O (R04537, EC 4.2.1.59). Catalysed by 3-hydroxyacyl-[acyl-carrier protein] dehydratase / trans-2-decenoyl-[acyl-carrier protein] isomerase: fabA; 3-hydroxyacyl-[acyl-carrier-protein] dehydratase: fabZ.
12. trans-Oct-2-enoyl-[acp] <=> Octanoyl-[acp]. Octanoyl-[acp] + NAD+ <=> trans-Oct-2-enoyl-[acp] + NADH + H+ (R04958, EC 1.3.1.9). Catalysed by enoyl-[acyl-carrier protein] reductase I: fabI. Alternatively: Octanoyl-[acp] + NADP+ <=> trans-Oct-2-enoyl-[acp] + NADPH + H+ (R04959, EC 1.3.1.10). Catalysed by enoyl-[acyl-carrier protein] reductase I: fabI.
13. Octanoyl-[acp] + Malonyl-[acyl-carrier protein] => 3-Oxodecanoyl-[acp]. Octanoyl-[acp] + Malonyl-[acyl-carrier protein] <=> 3-Oxodecanoyl-[acp] + CO2 + Acyl-carrier protein (R04960, EC 2.3.1.179, 2.3.1.41). Catalysed by 3-oxoacyl-[acyl-carrier-protein] synthase I: fabB; 3-oxoacyl-[acyl-carrier-protein] synthase II: fabF.
14. 3-Oxodecanoyl-[acp] <=> (3R)-3-Hydroxydecanoyl-[acyl-carrier protein]. (3R)-3-Hydroxydecanoyl-[acyl-carrier protein] + NADP+ <=> 3-Oxodecanoyl-[acp] + NADPH (R04534, EC 1.1.1.100). Catalysed by 3-oxoacyl-[acyl-carrier protein] reductase: L1P08_01640, fabG, L1P08_08165, L1P08_10075.
15. (3R)-3-Hydroxydecanoyl-[acyl-carrier protein] <=> trans-Dec-2-enoyl-[acp]. (3R)-3-Hydroxydecanoyl-[acyl-carrier protein] <=> trans-Dec-2-enoyl-[acp] + H2O (R04535, EC 4.2.1.59). Catalysed by 3-hydroxyacyl-[acyl-carrier protein] dehydratase / trans-2-decenoyl-[acyl-carrier protein] isomerase: fabA; 3-hydroxyacyl-[acyl-carrier-protein] dehydratase: fabZ.
16. trans-Dec-2-enoyl-[acp] <=> Decanoyl-[acp]. Decanoyl-[acp] + NAD+ <=> trans-Dec-2-enoyl-[acp] + NADH + H+ (R04961, EC 1.3.1.9). Catalysed by enoyl-[acyl-carrier protein] reductase I: fabI. Alternatively: Decanoyl-[acp] + NADP+ <=> trans-Dec-2-enoyl-[acp] + NADPH + H+ (R04962, EC 1.3.1.10). Catalysed by enoyl-[acyl-carrier protein] reductase I: fabI.
17. Decanoyl-[acp] + Malonyl-[acyl-carrier protein] => 3-Oxododecanoyl-[acp]. Decanoyl-[acp] + Malonyl-[acyl-carrier protein] <=> 3-Oxododecanoyl-[acp] + CO2 + Acyl-carrier protein (R04963, EC 2.3.1.179, 2.3.1.41). Catalysed by 3-oxoacyl-[acyl-carrier-protein] synthase I: fabB; 3-oxoacyl-[acyl-carrier-protein] synthase II: fabF.
18. 3-Oxododecanoyl-[acp] <=> (3R)-3-Hydroxydodecanoyl-[acyl-carrier protein]. (3R)-3-Hydroxydodecanoyl-[acyl-carrier protein] + NADP+ <=> 3-Oxododecanoyl-[acp] + NADPH + H+ (R04964, EC 1.1.1.100). Catalysed by 3-oxoacyl-[acyl-carrier protein] reductase: L1P08_01640, fabG, L1P08_08165, L1P08_10075.
19. (3R)-3-Hydroxydodecanoyl-[acyl-carrier protein] <=> trans-Dodec-2-enoyl-[acp]. (3R)-3-Hydroxydodecanoyl-[acyl-carrier protein] <=> trans-Dodec-2-enoyl-[acp] + H2O (R04965, EC 4.2.1.59). Catalysed by 3-hydroxyacyl-[acyl-carrier protein] dehydratase / trans-2-decenoyl-[acyl-carrier protein] isomerase: fabA; 3-hydroxyacyl-[acyl-carrier-protein] dehydratase: fabZ.
20. trans-Dodec-2-enoyl-[acp] <=> Dodecanoyl-[acyl-carrier protein]. Dodecanoyl-[acyl-carrier protein] + NAD+ <=> trans-Dodec-2-enoyl-[acp] + NADH + H+ (R04724, EC 1.3.1.9). Catalysed by enoyl-[acyl-carrier protein] reductase I: fabI. Alternatively: Dodecanoyl-[acyl-carrier protein] + NADP+ <=> trans-Dodec-2-enoyl-[acp] + NADPH + H+ (R04725, EC 1.3.1.10). Catalysed by enoyl-[acyl-carrier protein] reductase I: fabI.
21. Dodecanoyl-[acyl-carrier protein] + Malonyl-[acyl-carrier protein] => 3-Oxotetradecanoyl-[acp]. Dodecanoyl-[acyl-carrier protein] + Malonyl-[acyl-carrier protein] <=> 3-Oxotetradecanoyl-[acp] + CO2 + Acyl-carrier protein (R04726, EC 2.3.1.179, 2.3.1.41). Catalysed by 3-oxoacyl-[acyl-carrier-protein] synthase I: fabB; 3-oxoacyl-[acyl-carrier-protein] synthase II: fabF.
22. 3-Oxotetradecanoyl-[acp] <=> (3R)-3-Hydroxytetradecanoyl-[acyl-carrier protein]. (3R)-3-Hydroxytetradecanoyl-[acyl-carrier protein] + NADP+ <=> 3-Oxotetradecanoyl-[acp] + NADPH + H+ (R04566, EC 1.1.1.100). Catalysed by 3-oxoacyl-[acyl-carrier protein] reductase: L1P08_01640, fabG, L1P08_08165, L1P08_10075.
23. (3R)-3-Hydroxytetradecanoyl-[acyl-carrier protein] <=> trans-Tetradec-2-enoyl-[acp]. (3R)-3-Hydroxytetradecanoyl-[acyl-carrier protein] <=> trans-Tetradec-2-enoyl-[acp] + H2O (R04568, EC 4.2.1.59). Catalysed by 3-hydroxyacyl-[acyl-carrier protein] dehydratase / trans-2-decenoyl-[acyl-carrier protein] isomerase: fabA; 3-hydroxyacyl-[acyl-carrier-protein] dehydratase: fabZ.
24. trans-Tetradec-2-enoyl-[acp] <=> Tetradecanoyl-[acp]. Tetradecanoyl-[acp] + NAD+ <=> trans-Tetradec-2-enoyl-[acp] + NADH + H+ (R04966, EC 1.3.1.9). Catalysed by enoyl-[acyl-carrier protein] reductase I: fabI. Alternatively: Tetradecanoyl-[acp] + NADP+ <=> trans-Tetradec-2-enoyl-[acp] + NADPH + H+ (R04967, EC 1.3.1.10). Catalysed by enoyl-[acyl-carrier protein] reductase I: fabI.
25. Tetradecanoyl-[acp] + Malonyl-[acyl-carrier protein] => 3-Oxohexadecanoyl-[acp]. Tetradecanoyl-[acp] + Malonyl-[acyl-carrier protein] <=> 3-Oxohexadecanoyl-[acp] + CO2 + Acyl-carrier protein (R04968, EC 2.3.1.179, 2.3.1.41). Catalysed by 3-oxoacyl-[acyl-carrier-protein] synthase I: fabB; 3-oxoacyl-[acyl-carrier-protein] synthase II: fabF.
26. 3-Oxohexadecanoyl-[acp] <=> (3R)-3-Hydroxypalmitoyl-[acyl-carrier protein]. (3R)-3-Hydroxypalmitoyl-[acyl-carrier protein] + NADP+ <=> 3-Oxohexadecanoyl-[acp] + NADPH + H+ (R04543, EC 1.1.1.100). Catalysed by 3-oxoacyl-[acyl-carrier protein] reductase: L1P08_01640, fabG, L1P08_08165, L1P08_10075.
27. (3R)-3-Hydroxypalmitoyl-[acyl-carrier protein] <=> trans-Hexadec-2-enoyl-[acp]. (3R)-3-Hydroxypalmitoyl-[acyl-carrier protein] <=> trans-Hexadec-2-enoyl-[acp] + H2O (R04544, EC 4.2.1.59). Catalysed by 3-hydroxyacyl-[acyl-carrier protein] dehydratase / trans-2-decenoyl-[acyl-carrier protein] isomerase: fabA; 3-hydroxyacyl-[acyl-carrier-protein] dehydratase: fabZ.
28. trans-Hexadec-2-enoyl-[acp] <=> Hexadecanoyl-[acp]. Hexadecanoyl-[acp] + NAD+ <=> trans-Hexadec-2-enoyl-[acp] + NADH + H+ (R04969, EC 1.3.1.9). Catalysed by enoyl-[acyl-carrier protein] reductase I: fabI. Alternatively: Hexadecanoyl-[acp] + NADP+ <=> trans-Hexadec-2-enoyl-[acp] + NADPH + H+ (R04970, EC 1.3.1.10). Catalysed by enoyl-[acyl-carrier protein] reductase I: fabI.

## Fatty acid biosynthesis, initiation (module M00082, complete in this genome)
1. Acetyl-CoA <=> Malonyl-CoA. ATP + Acetyl-CoA + HCO3- <=> ADP + Orthophosphate + Malonyl-CoA (R00742, EC 6.4.1.2). Catalysed by acetyl-CoA carboxylase, biotin carboxylase subunit: accC (L1P08_02565); acetyl-CoA carboxylase carboxyl transferase subunit alpha: L1P08_12745; acetyl-CoA carboxylase carboxyl transferase subunit beta: accD (L1P08_09925); acetyl-CoA carboxylase biotin carboxyl carrier protein: accB (L1P08_02570).
2. Malonyl-CoA => Malonyl-[acyl-carrier protein]. Malonyl-CoA + Acyl-carrier protein <=> CoA + Malonyl-[acyl-carrier protein] (R01626, EC 2.3.1.39). Catalysed by [acyl-carrier-protein] S-malonyltransferase: fabD (L1P08_04065).
3. From the substrate of step 1: Acetyl-CoA => Acetyl-[acyl-carrier protein]. Reaction R01624. No gene is listed for this step.
4. Acetyl-[acyl-carrier protein] + Malonyl-[acyl-carrier protein] => Acetoacetyl-[acp]. Reaction R04355 (fabB, fabF), as in step 1 of module M00083.
  Alternative to steps 3-4: Acetyl-CoA + Malonyl-[acyl-carrier protein] => Acetoacetyl-[acp]. Acetyl-CoA + Malonyl-[acyl-carrier protein] <=> Acetoacetyl-[acp] + CoA + CO2 (R10707, EC 2.3.1.180). Catalysed by 3-oxoacyl-[acyl-carrier-protein] synthase III: L1P08_06570.

## Further reactions
  Hexadecanoic acid => Palmitoyl-CoA. ATP + Hexadecanoic acid + CoA <=> AMP + Palmitoyl-CoA + Diphosphate (R01280, EC 6.2.1.3). Catalysed by long-chain-fatty-acid---CoA ligase: L1P08_13665.
  Acyl-[acyl-carrier protein] + Malonyl-[acyl-carrier protein] => 3-Oxoacyl-[acyl-carrier protein]. Acyl-[acyl-carrier protein] + Malonyl-[acyl-carrier protein] <=> 3-Oxoacyl-[acyl-carrier protein] + CO2 + Acyl-carrier protein (R02768, EC 2.3.1.179, 2.3.1.41). Catalysed by 3-oxoacyl-[acyl-carrier-protein] synthase I: fabB; 3-oxoacyl-[acyl-carrier-protein] synthase II: fabF.
  3-Oxoacyl-[acyl-carrier protein] <=> (3R)-3-Hydroxyacyl-[acyl-carrier protein]. (3R)-3-Hydroxyacyl-[acyl-carrier protein] + NADP+ <=> 3-Oxoacyl-[acyl-carrier protein] + NADPH + H+ (R02767, EC 1.1.1.100). Catalysed by 3-oxoacyl-[acyl-carrier protein] reductase: L1P08_01640, fabG, L1P08_08165, L1P08_10075.
  (3R)-3-Hydroxyacyl-[acyl-carrier protein] <=> trans-2,3-Dehydroacyl-[acyl-carrier protein]. (3R)-3-Hydroxyacyl-[acyl-carrier protein] <=> trans-2,3-Dehydroacyl-[acyl-carrier protein] + H2O (R10208, EC 4.2.1.59). Catalysed by 3-hydroxyacyl-[acyl-carrier protein] dehydratase / trans-2-decenoyl-[acyl-carrier protein] isomerase: fabA; 3-hydroxyacyl-[acyl-carrier-protein] dehydratase: fabZ.
  trans-2,3-Dehydroacyl-[acyl-carrier protein] <=> Acyl-[acyl-carrier protein]. Acyl-[acyl-carrier protein] + NAD+ <=> trans-2,3-Dehydroacyl-[acyl-carrier protein] + NADH + H+ (R01403, EC 1.3.1.9). Catalysed by enoyl-[acyl-carrier protein] reductase I: fabI.
  trans-2,3-Dehydroacyl-[acyl-carrier protein] <=> Acyl-[acyl-carrier protein]. Acyl-[acyl-carrier protein] + NADP+ <=> trans-2,3-Dehydroacyl-[acyl-carrier protein] + NADPH + H+ (R01404, EC 1.3.1.10). Catalysed by enoyl-[acyl-carrier protein] reductase I: fabI.
  Hexadecanoyl-[acp] + Malonyl-[acyl-carrier protein] => 3-Oxostearoyl-[acp]. Hexadecanoyl-[acp] + Malonyl-[acyl-carrier protein] <=> 3-Oxostearoyl-[acp] + Acyl-carrier protein + CO2 (R07762, EC 2.3.1.179, 2.3.1.41). Catalysed by 3-oxoacyl-[acyl-carrier-protein] synthase I: fabB; 3-oxoacyl-[acyl-carrier-protein] synthase II: fabF.
  3-Oxostearoyl-[acp] <=> (3R)-3-Hydroxyoctadecanoyl-[acyl-carrier protein]. 3-Oxostearoyl-[acp] + NADPH + H+ <=> (3R)-3-Hydroxyoctadecanoyl-[acyl-carrier protein] + NADP+ (R07763, EC 1.1.1.100). Catalysed by 3-oxoacyl-[acyl-carrier protein] reductase: L1P08_01640, fabG, L1P08_08165, L1P08_10075.
  (3R)-3-Hydroxyoctadecanoyl-[acyl-carrier protein] <=> (2E)-Octadecenoyl-[acp]. (3R)-3-Hydroxyoctadecanoyl-[acyl-carrier protein] <=> (2E)-Octadecenoyl-[acp] + H2O (R07764, EC 2.3.1.-, 4.2.1.-). Catalysed by 3-hydroxyacyl-[acyl-carrier-protein] dehydratase: fabZ.
  (2E)-Octadecenoyl-[acp] <=> Octadecanoyl-[acyl-carrier protein]. (2E)-Octadecenoyl-[acp] + NADH + H+ <=> Octadecanoyl-[acyl-carrier protein] + NAD+ (R07765, EC 1.3.1.9). Catalysed by enoyl-[acyl-carrier protein] reductase I: fabI.
  trans-Dec-2-enoyl-[acp] <=> cis-Dec-3-enoyl-[acp] (R07639, EC 5.3.3.14). Catalysed by 3-hydroxyacyl-[acyl-carrier protein] dehydratase / trans-2-decenoyl-[acyl-carrier protein] isomerase: fabA.
  Long-chain fatty acid => Long-chain acyl-CoA. ATP + Long-chain fatty acid + CoA <=> AMP + Diphosphate + Long-chain acyl-CoA (R00390, EC 6.2.1.3). Catalysed by long-chain-fatty-acid---CoA ligase: L1P08_13665.

## Other genes on the map
  L1P08_04055: acyl carrier protein [K02078]

## Modules complete in this genome
  beta-Oxidation, acyl-CoA synthesis (M00086)
  Fatty acid biosynthesis, initiation (M00082)
  Fatty acid biosynthesis, elongation (M00083)
